Lipid metabolism > sphingolipid biosynthesis > delta-8 sphingolipid desaturase (SLD)
Dioscorea dumetorum, MapMan bin assignment (PLAZA 5.0)

Identifier: 5.4.10
Parent bin: Lipid metabolism > sphingolipid biosynthesis

Genes assigned to this bin (5):
- DDU314G0446
- DDU231G0020
- DDU345G0015
- DDU613G0655
- DDU688G0020
